Organism: Candidatus Melainabacteria bacterium, genome GCA_016699165.1 (Other_Bacteria); 3 of 5 orthologous groups of one pathway present.

- XapA, Purine nucleoside phosphorylase (COG0005; EC 2.4.2.1): IPG59_03710 (QQR60136.1, 261 aa), IPG59_11335 (QQR60043.1, 280 aa)
  (1) a purine D-ribonucleoside + phosphate = a purine nucleobase + alpha-D-ribose 1-phosphate. (2) a purine 2'-deoxy-D-ribonucleoside + phosphate = a purine nucleobase + 2-deoxy-alpha-D-ribose 1-phosphate
- Apt, Adenine/guanine phosphoribosyltransferases (COG0503; EC 2.4.2.7): IPG59_08170 (QQR59453.1, 197 aa), IPG59_12660 (QQR55861.1, 190 aa)
  AMP + diphosphate = 5-phospho-alpha-D-ribose 1-diphosphate + adenine
- HptA, Hypoxanthine-guanine phosphoribosyltransferase (COG0634; EC 2.4.2.8): IPG59_03685 (QQR58611.1, 184 aa)
  IMP + diphosphate = hypoxanthine + 5-phospho-alpha-D-ribose 1-diphosphate
Not found in this genome: DeoD (COG0813), Hpt1 (COG2236)

Pathway or system: Purine salvage.
